One subsystem of EMBL GEMs Rhodopseudomonas palustris BAL398, a genome-scale metabolic model of Rhodopseudomonas palustris BAL398: 144 reactions and 115 genes.
The model file names no subsystems; reactions are grouped by the subsystem or pathway that their identifiers have in BiGG, VMH, KEGG or MetaCyc, so a group may be only a fragment of its pathway.

1. 4-aminobenzoate synthase, EC 4.1.3.38
   4-amino-4-deoxychorismate → 4-Aminobenzoate + H+ + Pyruvate  (cytosol)
   Genes: WP_044405815.1

2. Dihydropteroate synthase, EC 2.5.1.15
   4-Aminobenzoate + 6-hydroxymethyl-dihydropterin pyrophosphate → Dihydropteroate + Diphosphate  (cytosol)
   Genes: WP_044413940.1

3. Dihydrofolate synthase, EC 6.3.2.17
   ATP + Dihydropteroate + L-Glutamate → ADP + 7,8-Dihydrofolate + H+ + Phosphate  (cytosol)
   Genes: WP_044411085.1 or WP_044413940.1 or WP_080900974.1

4. Dihydrofolate reductase, EC 1.5.1.3
   7,8-Dihydrofolate + H+ + NADPH ⇌ NADP+ + 5,6,7,8-Tetrahydrofolate  (cytosol)
   Genes: WP_044411314.1

5. 1-deoxy-D-xylulose 5-phosphate synthase, EC 2.2.1.7
   Glyceraldehyde 3-phosphate + H+ + Pyruvate → CO2 + 1-deoxy-D-xylulose 5-phosphate  (cytosol)

6. 1-deoxy-D-xylulose reductoisomerase, EC 1.1.1.267
   1-deoxy-D-xylulose 5-phosphate + H+ + NADPH → 2-C-methyl-D-erythritol 4-phosphate + NADP+  (cytosol)
   Genes: WP_044413288.1

7. 2-C-methyl-D-erythritol 4-phosphate cytidylyltransferase, EC 2.7.7.60
   2-C-methyl-D-erythritol 4-phosphate + CTP + H+ → 4-(cytidine 5'-diphospho)-2-C-methyl-D-erythritol + Diphosphate  (cytosol)

8. 4-(cytidine 5'-diphospho)-2-C-methyl-D-erythritol kinase, EC 2.7.1.148
   4-(cytidine 5'-diphospho)-2-C-methyl-D-erythritol + ATP → 2-phospho-4-(cytidine 5'-diphospho)-2-C-methyl-D-erythritol + ADP + H+  (cytosol)
   Genes: WP_080901060.1

9. 2-C-methyl-D-erythritol 2,4-cyclodiphosphate synthase, EC 4.6.1.12
   2-phospho-4-(cytidine 5'-diphospho)-2-C-methyl-D-erythritol → 2-C-methyl-D-erythritol 2,4-cyclodiphosphate + CMP  (cytosol)
   Genes: WP_044412259.1

10. 2C-methyl-D-erythritol 2,4 cyclodiphosphate dehydratase
   2-C-methyl-D-erythritol 2,4-cyclodiphosphate + NADH → 1-hydroxy-2-methyl-2-(E)-butenyl 4-diphosphate + H2O + NAD+  (cytosol)
   Genes: WP_044408891.1 or WP_044418196.1

11. 1-hydroxy-2-methyl-2-(E)-butenyl 4-diphosphate reductase (dmpp), EC 1.17.1.2
   H+ + 1-hydroxy-2-methyl-2-(E)-butenyl 4-diphosphate + NADH → Dimethylallyl diphosphate + H2O + NAD+  (cytosol)
   Genes: WP_044411580.1 or WP_044417692.1

12. Dimethylallyltranstransferase, EC 2.5.1.1
   Dimethylallyl diphosphate + Isopentenyl diphosphate → Geranyl diphosphate + Diphosphate  (cytosol)
   Genes: WP_044412062.1 or WP_044412605.1 or WP_044412897.1

13. Geranyltranstransferase, EC 2.5.1.10
   Geranyl diphosphate + Isopentenyl diphosphate → Farnesyl diphosphate + Diphosphate  (cytosol)
   Genes: WP_044412605.1 or WP_044412897.1 or WP_044418540.1

14. Heme O synthase, EC 2.5.1.-
   Farnesyl diphosphate + H2O + Protoheme → Heme O + Diphosphate  (cytosol)
   Genes: WP_044404094.1

15. Octaprenyl pyrophosphate synthase, EC 2.5.1.90
   Farnesyl diphosphate + 5 Isopentenyl diphosphate → All-trans-Octaprenyl diphosphate + 5 Diphosphate  (cytosol)
   Genes: WP_044412605.1

16. 1,4-dihydroxy-2-naphthoate octaprenyltransferase
   1,4-Dihydroxy-2-naphthoate + All-trans-Octaprenyl diphosphate → 2-Demethylmenaquinone 8 + CO2 + H+ + Diphosphate  (cytosol)

17. S-adenosylmethione:2-demethylmenaquinone methyltransferase
   2-Demethylmenaquinone 8 + S-Adenosyl-L-methionine → S-Adenosyl-L-homocysteine + H+ + Menaquinone 8  (cytosol)
   Genes: WP_044411109.1 or WP_044418914.1

18. L-aspartate oxidase
   L-Aspartate + Menaquinone 8 → H+ + Iminoaspartate + Menaquinol 8  (cytosol)
   Genes: WP_044415261.1

19. Quinolinate synthase, EC 2.5.1.72
   Dihydroxyacetone phosphate + Iminoaspartate → 2 H2O + Phosphate + Quinolinate  (cytosol)
   Genes: WP_044415263.1

20. Nicotinate-nucleotide diphosphorylase (carboxylating), EC 2.4.2.19
   2 H+ + 5-Phospho-alpha-D-ribose 1-diphosphate + Quinolinate → CO2 + Nicotinate D-ribonucleotide + Diphosphate  (cytosol)
   Genes: WP_044415260.1

21. Hydroxybenzoate octaprenyltransferase, EC 2.5.1.39
   4-Hydroxybenzoate + All-trans-Octaprenyl diphosphate → 3-Octaprenyl-4-hydroxybenzoate + Diphosphate  (cytosol)

22. Octaprenyl-hydroxybenzoate decarboxylase, EC 4.1.1.98
   3-Octaprenyl-4-hydroxybenzoate + H+ → 2-Octaprenylphenol + CO2  (cytosol)
   Genes: WP_044403807.1 or WP_044406872.1 or (WP_044403807.1 and WP_044406872.1)

23. 2-Octaprenylphenol hydroxylase
   2-Octaprenylphenol + 0.5 O2 → 2-Octaprenyl-6-hydroxyphenol  (cytosol)
   Genes: WP_044411103.1

24. Undecaprenyl diphosphate synthase, EC 2.5.1, 2.5.1.31, 2.5.1.
   Farnesyl diphosphate + 8 Isopentenyl diphosphate → 8 Diphosphate + Undecaprenyl diphosphate  (cytosol)
   Genes: WP_044417673.1

25. 1-hydroxy-2-methyl-2-(E)-butenyl 4-diphosphate reductase (ipdp), EC 1.17.1.2
   H+ + 1-hydroxy-2-methyl-2-(E)-butenyl 4-diphosphate + NADH → H2O + Isopentenyl diphosphate + NAD+  (cytosol)
   Genes: WP_044411580.1 or WP_044417692.1

26. Pyridoxine 5'-phosphate synthase
   1-deoxy-D-xylulose 5-phosphate + NAD+ + O-Phospho-4-hydroxy-L-threonine → CO2 + H+ + 2 H2O + NADH + Pyridoxine 5'-phosphate + Phosphate  (cytosol)

27. Pyridoxine 5'-phosphate oxidase, EC 1.4.3.5
   O2 + Pyridoxine 5'-phosphate → Hydrogen peroxide + Pyridoxal 5'-phosphate  (cytosol)
   Genes: WP_044404837.1

28. D-alanine transaminase
   D-Alanine + Pyridoxal 5'-phosphate → Pyridoxamine 5'-phosphate + Pyruvate  (cytosol)
   Genes: WP_044404702.1

29. Hypothetical enyme, EC 3.1.3.74
   H2O + Pyridoxamine 5'-phosphate → Phosphate + Pyridoxamine  (cytosol)

30. Pyridoxamine 5'-phosphate oxidase, EC 1.4.3.5
   H2O + O2 + Pyridoxamine 5'-phosphate → Hydrogen peroxide + Ammonium + Pyridoxal 5'-phosphate  (cytosol)
   Genes: WP_044404837.1

31. Alanine transaminase
   L-Alanine + Pyridoxal 5'-phosphate → Pyridoxamine 5'-phosphate + Pyruvate  (cytosol)
   Genes: WP_044404702.1

32. Pyridoxal 5-phosphate phosphatase, EC 3.1.3.74
   H2O + Pyridoxal 5'-phosphate → Phosphate + Pyridoxal  (cytosol)
   Genes: WP_044407633.1

33. Pyridoxal kinase, EC 2.7.1.35
   ATP + Pyridoxal → ADP + H+ + Pyridoxal 5'-phosphate  (cytosol)

34. Thiazole phosphate synthesis
   ATP + L-Cysteine + 1-deoxy-D-xylulose 5-phosphate + L-Tyrosine → 4-Methyl-5-(2-phosphoethyl)-thiazole + L-Alanine + AMP + CO2 + H+ + H2O + Diphosphate + 4-Hydroxy-benzyl alcohol  (cytosol)
   Genes: WP_044404684.1 or WP_044405906.1

35. Thiamine-phosphate diphosphorylase, EC 2.5.1.3
   2-Methyl-4-amino-5-hydroxymethylpyrimidine diphosphate + 4-Methyl-5-(2-phosphoethyl)-thiazole + H+ → Diphosphate + Thiamin monophosphate  (cytosol)
   Genes: WP_044405909.1

36. Thiamine-phosphate kinase, EC 2.7.4.16
   ATP + Thiamin monophosphate → ADP + Thiamine diphosphate  (cytosol)
   Genes: WP_044404684.1

37. Thiazole phosphate synthesis
   ATP + Dehydroglycine + 1-deoxy-D-xylulose 5-phosphate + H+ + IscS with bound sulfur + NADPH → 4-Methyl-5-(2-phosphoethyl)-thiazole + AMP + CO2 + 2 H2O + IscS sulfur acceptor protein + NADP+ + Diphosphate  (cytosol)

38. ISC Cysteine desulfuration
   L-Cysteine + IscS sulfur acceptor protein → L-Alanine + IscS with bound sulfur  (cytosol)
   Genes: WP_044410773.1 or WP_044417301.1

39. ISC [2Fe-2S] regeneration
   [2Fe-1S] desulfurated iron-sulfur cluster + IscS with bound sulfur + IscU scaffold protein → 4 H+ + IscS sulfur acceptor protein + IscU with bound [2Fe-2S] cluster  (cytosol)
   Genes: (WP_044410773.1 and WP_044417303.1) or (WP_044417301.1 and WP_044417303.1)

40. ISC [2Fe-2S] Synthesis II
   FADH2 + 2 Fe2+ + 2 IscS with bound sulfur + IscU with bound [2Fe-2S] cluster → FAD + 6 H+ + 2 IscS sulfur acceptor protein + IscU with two bound [2Fe-2S] clusters  (cytosol)
   Genes: (WP_044410773.1 and WP_044417303.1) or (WP_044417301.1 and WP_044417303.1)

41. ISC [4Fe-4S] Reduction
   FADH2 + 2 H+ + IscU with two bound [2Fe-2S] clusters → FAD + IscU with bound [4Fe-4S] cluster  (cytosol)
   Genes: (WP_044410773.1 and WP_044417303.1) or (WP_044417301.1 and WP_044417303.1)

42. ISC [4Fe-4S] Transfer
   4 H+ + IscU with bound [4Fe-4S] cluster → [4Fe-4S] iron-sulfur cluster + IscU scaffold protein  (cytosol)
   Genes: (WP_044410773.1 and WP_044417303.1) or (WP_044417301.1 and WP_044417303.1)

43. Lipoate synthase
   [4Fe-4S] iron-sulfur cluster + 2 S-Adenosyl-L-methionine + H+ + NAD+ + Octanoate (protein bound) → [2Fe-2S] iron-sulfur cluster + 2 5'-Deoxyadenosine + 2 Fe2+ + Lipoate (protein bound) + 2 L-Methionine + NADH  (cytosol)
   Genes: WP_044414881.1

44. Biotin synthase
   [2Fe-2S] iron-sulfur cluster + S-Adenosyl-L-methionine + Dethiobiotin → [2Fe-1S] desulfurated iron-sulfur cluster + Biotin + 5'-Deoxyadenosine + H+ + L-Methionine  (cytosol)
   Genes: WP_044407776.1

45. SUF [2Fe-2S] regeneration
   [2Fe-1S] desulfurated iron-sulfur cluster + ATP + H2O + SufBCD scaffold complex + SufSE with bound sulfur → ADP + 5 H+ + Phosphate + SufBCD with bound [2Fe-2S] cluster + SufSE sulfur acceptor complex  (cytosol)
   Genes: WP_044410770.1 and WP_044411859.1 and WP_044414638.1 and WP_044414639.1 and WP_044414640.1

46. SUF [2Fe-2S] Synthesis II
   ATP + FADH2 + 2 Fe2+ + H2O + SufBCD with bound [2Fe-2S] cluster + 2 SufSE with bound sulfur → ADP + FAD + 7 H+ + Phosphate + SufBCD with two bound [2Fe-2S] clusters + 2 SufSE sulfur acceptor complex  (cytosol)

47. SUF [4Fe-4S] Reduction
   FADH2 + 2 H+ + SufBCD with two bound [2Fe-2S] clusters → FAD + SufBCD with bound [4Fe-4S] cluster  (cytosol)
   Genes: WP_044410770.1 and WP_044414639.1 and WP_044414640.1

48. SUF [4Fe-4S] Transfer
   4 H+ + SufBCD with bound [4Fe-4S] cluster → [4Fe-4S] iron-sulfur cluster + SufBCD scaffold complex  (cytosol)
   Genes: WP_044410770.1 and WP_044414639.1 and WP_044414640.1 and WP_044417305.1

49. SUF Cysteine desulfuration
   L-Cysteine + SufSE sulfur acceptor complex → L-Alanine + SufSE with bound sulfur  (cytosol)
   Genes: WP_044411859.1 and WP_044414638.1

50. SUF [2Fe-2S] Transfer
   4 H+ + SufBCD with bound [2Fe-2S] cluster → [2Fe-2S] iron-sulfur cluster + SufBCD scaffold complex  (cytosol)
   Genes: WP_044410770.1 and WP_044414639.1 and WP_044414640.1 and WP_044417305.1

51. Biotin synthase, EC 2.8.1.6
   Dethiobiotin + 2 Sulfur ⇌ Biotin + Hydrogen sulfide  (cytosol)

52. 5'-deoxyadenosine nuclosidase
   5'-Deoxyadenosine + H2O → 5'-deoxyribose + Adenine  (cytosol)

53. Ferrochelatase, EC 4.99.1.1
   Fe2+ + Protoporphyrin → 2 H+ + Protoheme  (cytosol)
   Genes: WP_044413697.1

54. Sirohydrochlorin ferrochelatase, EC 4.99.1.4
   Fe2+ + Sirohydrochlorin → 3 H+ + Siroheme  (cytosol)
   Genes: WP_044414571.1 or WP_044418146.1

55. ISC [2Fe-2S] Transfer
   4 H+ + IscU with bound [2Fe-2S] cluster → [2Fe-2S] iron-sulfur cluster + IscU scaffold protein  (cytosol)
   Genes: (WP_044410773.1 and WP_044417303.1) or (WP_044417301.1 and WP_044417303.1)

56. MoaD sulfuration (nadh, assumed)
   IscS with bound sulfur + MoaD Protein with bound AMP + NADH → AMP + IscS sulfur acceptor protein + MoaD Protein with thiocarboxylate + NAD+  (cytosol)

57. Molybdopterin synthase
   Cyclic pyranopterin monophosphate + Cu2+ + 2 MoaD Protein with thiocarboxylate → 5 H+ + 2 MoaD Protein with carboxylate + Molybdopterin  (cytosol)

58. Molybdopterin synthase sulfurylase
   ATP + H+ + MoaD Protein with carboxylate → MoaD Protein with bound AMP + Diphosphate  (cytosol)

59. Molybdopterin adenylyltransferase, EC 2.7.7.75
   ATP + H+ + Molybdopterin → Adenylated molybdopterin + Diphosphate  (cytosol)
   Genes: WP_044408143.1 or WP_044412567.1

60. Bis-molybdenum cofactor synthase
   Molybdenum cofactor + Adenylated molybdopterin → AMP + Bis-molybdenum cofactor + Cu2+  (cytosol)
   Genes: WP_044413315.1

61. Bis-molybdopterin guanine dinucleotide synthase (single GDP)
   Bis-molybdenum cofactor + GTP + H+ → Bis-molybdopterin mono-guanine dinucleotide + Diphosphate  (cytosol)
   Genes: WP_044404500.1

62. Bis-molybdopterin guanine dinucleotide synthase
   Bis-molybdopterin mono-guanine dinucleotide + GTP + H+ → Bis-molybdopterin guanine dinucleotide + Diphosphate  (cytosol)
   Genes: WP_044404500.1

63. Molybdenum cofactor synthase
   2 H+ + Molybdate + Adenylated molybdopterin → AMP + Cu2+ + H2O + Molybdenum cofactor  (cytosol)
   Genes: WP_044413315.1

64. 4-amino-2-methyl-5-phosphomethylpyrimidine synthetase
   5-amino-1-(5-phospho-D-ribosyl)imidazole + H2O → 4-Amino-2-methyl-5-phosphomethylpyrimidine + 2 Formate + 4 H+  (cytosol)
   Genes: WP_044405911.1

65. Phosphomethylpyrimidine kinase, EC 2.7.4.7
   4-Amino-2-methyl-5-phosphomethylpyrimidine + ATP → 2-Methyl-4-amino-5-hydroxymethylpyrimidine diphosphate + ADP  (cytosol)
   Genes: WP_044416701.1

66. 2-Methyl-4-amino-5-hydroxymethylpyrimidine diphosphatase
   2-Methyl-4-amino-5-hydroxymethylpyrimidine diphosphate + H2O → 4-Amino-2-methyl-5-phosphomethylpyrimidine + H+ + Phosphate  (cytosol)
   Genes: WP_044407633.1

67. 4-amino-2-methyl-5-phosphomethylpyrimidine synthetase
   5-amino-1-(5-phospho-D-ribosyl)imidazole + H2O + NAD+ → 4-Amino-2-methyl-5-phosphomethylpyrimidine + 2 Formate + 3 H+ + NADH  (cytosol)
   Genes: WP_044405911.1

68. L-aspartate oxidase
   L-Aspartate + Ubiquinone-8 → H+ + Iminoaspartate + Ubiquinol-8  (cytosol)
   Genes: WP_044415261.1

69. L-aspartate oxidase, EC 1.5.99
   L-Aspartate + Fumarate → H+ + Iminoaspartate + Succinate  (cytosol)
   Genes: WP_044415261.1

70. L-aspartate oxidase, EC 1.4.3.16
   L-Aspartate + O2 → H+ + Hydrogen peroxide + Iminoaspartate  (cytosol)
   Genes: WP_044415261.1

71. Biotin synthase (ala-L producing)
   L-Cysteine + Dethiobiotin → L-Alanine + Biotin + 2 H+  (cytosol)
   Genes: WP_044407776.1

72. Biotin synthase, EC 2.8.1.6
   S-Adenosyl-L-methionine + Dethiobiotin + Sulfur → Biotin + 5'-Deoxyadenosine + H+ + L-Methionine  (cytosol)
   Genes: WP_044407776.1

73. Cyclic pyranopterin monophosphate synthase, EC 4.1.99.18
   GTP + H2O → Cyclic pyranopterin monophosphate + Diphosphate  (cytosol)
   Genes: WP_044410213.1 and WP_044410460.1

74. 3,4-Dihydroxy-2-butanone-4-phosphate synthase, EC 4.1.99.12
   D-Ribulose 5-phosphate → 3,4-dihydroxy-2-butanone 4-phosphate + Formate + H+  (cytosol)
   Genes: WP_044413623.1

75. Riboflavin synthase, EC 2.5.1.78
   4-(1-D-Ribitylamino)-5-aminouracil + 3,4-dihydroxy-2-butanone 4-phosphate → 6,7-Dimethyl-8-(1-D-ribityl)lumazine + 2 H2O + Phosphate  (cytosol)
   Genes: WP_044418068.1 or (WP_044404690.1 and WP_044404693.1)

76. Riboflavin synthase, EC 2.5.1.9
   2 6,7-Dimethyl-8-(1-D-ribityl)lumazine → 4-(1-D-Ribitylamino)-5-aminouracil + Riboflavin  (cytosol)
   Genes: WP_044404690.1 or WP_044404693.1 or WP_044418068.1 or (WP_044404690.1 and WP_044404693.1)

77. Riboflavin kinase, EC 2.7.1.26
   ATP + Riboflavin → ADP + FMN + H+  (cytosol)
   Genes: WP_044406713.1 or WP_044417997.1

78. FMN adenylyltransferase, EC 2.7.7.2
   ATP + FMN + H+ → FAD + Diphosphate  (cytosol)
   Genes: WP_044406713.1

79. FMN reductase, EC 1.5.1.42
   FMN + H+ + NADH → Reduced FMN + NAD+  (cytosol)
   Genes: WP_044404565.1 or WP_044409725.1

80. FMN reductase, EC 1.5.1.39
   FMN + H+ + NADPH → Reduced FMN + NADP+  (cytosol)
   Genes: WP_044409725.1

81. Erythrose 4-phosphate dehydrogenase, EC 1.2.1.72
   D-Erythrose 4-phosphate + H2O + NAD+ ⇌ 4-Phospho-D-erythronate + 2 H+ + NADH  (cytosol)
   Genes: WP_044409783.1

82. Erythronate 4-phosphate (4per) dehydrogenase, EC 1.1.1.290
   4-Phospho-D-erythronate + NAD+ ⇌ H+ + NADH + 2-Oxo-3-hydroxy-4-phosphobutanoate  (cytosol)
   Genes: WP_044408545.1

83. O-Phospho-4-hydroxy-L-threonine:2-oxoglutarate aminotransferase, EC 2.6.1.52
   L-Glutamate + 2-Oxo-3-hydroxy-4-phosphobutanoate ⇌ 2-Oxoglutarate + O-Phospho-4-hydroxy-L-threonine  (cytosol)

84. 4-Hydroxy-L-threonine synthase, EC 4.2.3.1
   H2O + O-Phospho-4-hydroxy-L-threonine → 4-Hydroxy-L-threonine + Phosphate  (cytosol)
   Genes: WP_044414850.1

85. 4-Hydroxy-L-threonine kinase, EC 2.7.1
   4-Hydroxy-L-threonine + ATP → ADP + H+ + O-Phospho-4-hydroxy-L-threonine  (cytosol)

86. GDP diphosphokinase, EC 2.7.6.5
   ATP + GDP → AMP + H+ + Guanosine 3',5'-bis(diphosphate)  (cytosol)
   Genes: WP_044412363.1

87. Guanosine-3',5'-bis(diphosphate) 3'-diphosphatase, EC 3.1.7.2
   H2O + Guanosine 3',5'-bis(diphosphate) → GDP + Diphosphate  (cytosol)
   Genes: WP_044406504.1 or WP_044412363.1

88. Gamma-glutamylcysteine synthetase, EC 6.3.2.2
   ATP + L-Cysteine + L-Glutamate → ADP + Gamma-L-Glutamyl-L-cysteine + H+ + Phosphate  (cytosol)

89. Glutathione synthetase, EC 6.3.2.3
   ATP + Gamma-L-Glutamyl-L-cysteine + Glycine → ADP + Reduced glutathione + H+ + Phosphate  (cytosol)
   Genes: WP_044405300.1

90. Formaldehyde glutathione ligase (spontaneous), EC 4.4.1.22
   Formaldehyde + Reduced glutathione ⇌ Hydroxymethylglutathione  (cytosol)
   Genes: none (spontaneous)

91. Formaldehyde dehydrogenase, EC 1.1.1, 1.1.1.284
   Hydroxymethylglutathione + NAD+ ⇌ S-Formylglutathione + H+ + NADH  (cytosol)
   Genes: WP_044409307.1

92. S-Formylglutathione hydralase, EC 3.1.2.12
   S-Formylglutathione + H2O → Formate + Reduced glutathione + H+  (cytosol)
   Genes: WP_044417114.1

93. Glutathione oxidoreductase, EC 1.8.1.7
   Oxidized glutathione + H+ + NADPH ⇌ 2 Reduced glutathione + NADP+  (cytosol)
   Genes: WP_044416729.1

94. Glutathione hydralase (periplasmic), EC 3.4.19, 3.4.19.13
   Reduced glutathione + H2O → Cys-Gly + L-Glutamate  (periplasm)
   Genes: WP_044414506.1

95. GTP cyclohydrolase I, EC 3.5.4.16
   GTP + H2O → 2-Amino-4-hydroxy-6-(erythro-1,2,3-trihydroxypropyl)dihydropteridine triphosphate + Formate + H+  (cytosol)
   Genes: WP_044410168.1 or WP_044414673.1

96. Dihydroneopterin triphosphate pyrophosphatase, EC 3.6.1.67
   2-Amino-4-hydroxy-6-(erythro-1,2,3-trihydroxypropyl)dihydropteridine triphosphate + H2O → Dihydroneopterin monophosphate + H+ + Diphosphate  (cytosol)
   Genes: WP_044404785.1 or WP_044407906.1 or WP_044417787.1 or WP_044419264.1

97. Dihydroneopterin monophosphate dephosphorylase, EC 3.6.1.-
   Dihydroneopterin monophosphate + H2O → Dihydroneopterin + Phosphate  (cytosol)
   Genes: WP_044404785.1 or WP_044407906.1 or WP_044414651.1 or WP_044417787.1

98. Dihydroneopterin aldolase reversible, EC 4.1.2.25
   Dihydroneopterin ⇌ 6-hydroxymethyl dihydropterin + Glycolaldehyde  (cytosol)
   Genes: WP_044413930.1

99. 6-hydroxymethyl-dihydropterin pyrophosphokinase, EC 2.7.6.3
   6-hydroxymethyl dihydropterin + ATP → 6-hydroxymethyl-dihydropterin pyrophosphate + AMP + H+  (cytosol)
   Genes: WP_044413926.1

100. GTP cyclohydrolase II (25drapp), EC 3.5.4.25
   GTP + 3 H2O → 2,5-Diamino-6-(ribosylamino)-4-(3H)-pyrimidinone 5'-phosphate + Formate + 2 H+ + Diphosphate  (cytosol)

101. Diaminohydroxyphosphoribosylaminopryrimidine deaminase (25drapp), EC 3.5.4.26
   2,5-Diamino-6-(ribosylamino)-4-(3H)-pyrimidinone 5'-phosphate + H+ + H2O → 5-Amino-6-(5'-phosphoribosylamino)uracil + Ammonium  (cytosol)
   Genes: WP_044404696.1

102. 5-amino-6-(5-phosphoribosylamino)uracil reductase, EC 1.1.1.193
   5-Amino-6-(5'-phosphoribosylamino)uracil + H+ + NADPH → 5-Amino-6-(5'-phosphoribitylamino)uracil + NADP+  (cytosol)
   Genes: WP_044404696.1

103. Pyrimidine phosphatase, EC 3.1.3.-
   5-Amino-6-(5'-phosphoribitylamino)uracil + H2O → 4-(1-D-Ribitylamino)-5-aminouracil + Phosphate  (cytosol)
   Genes: WP_044412739.1

104. GTP diphosphokinase, EC 2.7.6.5
   ATP + GTP → AMP + Guanosine 3'-diphosphate 5'-triphosphate + H+  (cytosol)
   Genes: WP_044412363.1

105. Guanosine 3'-diphosphate 5'-triphosphate 3'-diphosphatase, EC 3.1.7.2
   Guanosine 3'-diphosphate 5'-triphosphate + H2O → GTP + Diphosphate  (cytosol)
   Genes: WP_044406504.1

106. Hydroxymethylpyrimidine kinase (ATP), EC 2.7.1.49
   4-Amino-5-hydroxymethyl-2-methylpyrimidine + ATP → 4-Amino-2-methyl-5-phosphomethylpyrimidine + ADP + H+  (cytosol)
   Genes: WP_044416701.1

107. Isochorismate synthase, EC 5.4.4.2
   Chorismate ⇌ Isochorismate  (cytosol)

108. Isochorismatase, EC 3.3.2.1
   H2O + Isochorismate → 2,3-Dihydro-2,3-dihydroxybenzoate + Pyruvate  (cytosol)

109. 2,3-dihydro-2,3-dihydroxybenzoate dehydrogenase, EC 1.3.1.28
   2,3-Dihydro-2,3-dihydroxybenzoate + NAD+ ⇌ 2,3-Dihydroxybenzoate + H+ + NADH  (cytosol)
   Genes: WP_044408277.1 or WP_044408413.1 or WP_044417940.1

110. 2,3-dihydroxybenzoate adenylate synthase, EC 2.7.7.58
   2,3-Dihydroxybenzoate + ATP + H+ → (2,3-Dihydroxybenzoyl)adenylate + Diphosphate  (cytosol)

111. Enterochelin synthase
   3 (2,3-Dihydroxybenzoyl)adenylate + 3 L-seryl-AMP → 6 AMP + Enterochelin + 6 H+  (cytosol)

112. Lipoyl(octanoyl) transferase
   H+ + Octanoyl-ACP (n-C8:0ACP) → Acyl carrier protein + Octanoate (protein bound)  (cytosol)
   Genes: WP_044406747.1

113. 3-methyl-2-oxobutanoate hydroxymethyltransferase, EC 2.1.2.11
   3-Methyl-2-oxobutanoate + H2O + 5,10-Methylenetetrahydrofolate → 2-Dehydropantoate + 5,6,7,8-Tetrahydrofolate  (cytosol)
   Genes: WP_044409620.1

114. 2-dehydropantoate 2-reductase, EC 1.1.1.169
   2-Dehydropantoate + H+ + NADPH → NADP+ + (R)-Pantoate  (cytosol)
   Genes: WP_044406596.1 or WP_044415866.1

115. Pantothenate synthase, EC 6.3.2.1
   Beta-Alanine + ATP + (R)-Pantoate → AMP + H+ + (R)-Pantothenate + Diphosphate  (cytosol)
   Genes: WP_044417610.1

116. Pantothenate kinase, EC 2.7.1.33
   ATP + (R)-Pantothenate → D-4'-Phosphopantothenate + ADP + H+  (cytosol)
   Genes: WP_044405308.1

117. Phosphopantothenate-cysteine ligase, EC 6.3.2.5
   D-4'-Phosphopantothenate + CTP + L-Cysteine → N-((R)-4-Phosphopantothenoyl)-L-cysteine + CMP + H+ + Diphosphate  (cytosol)
   Genes: WP_044411099.1

118. Phosphopantothenoylcysteine decarboxylase, EC 4.1.1.36
   N-((R)-4-Phosphopantothenoyl)-L-cysteine + H+ → CO2 + Pantetheine 4'-phosphate  (cytosol)
   Genes: WP_044411099.1

119. Pantetheine-phosphate adenylyltransferase, EC 2.7.7.3
   ATP + H+ + Pantetheine 4'-phosphate → Dephospho-CoA + Diphosphate  (cytosol)
   Genes: WP_044418134.1

120. Dephospho-CoA kinase, EC 2.7.1.24
   ATP + Dephospho-CoA → ADP + CoA + H+  (cytosol)
   Genes: WP_044417748.1

121. NAD diphosphatase, EC 3.6.1.9
   H2O + NAD+ → AMP + 2 H+ + NMN  (cytosol)
   Genes: WP_044405714.1 or WP_044411126.1

122. NMN nucleosidase, EC 3.2.2.14
   H2O + NMN → H+ + Nicotinamide + Alpha-D-Ribose 5-phosphate  (cytosol)

123. Nicotinamidase, EC 3.5.1.19
   H2O + Nicotinamide → Nicotinate + Ammonium  (cytosol)
   Genes: WP_044411406.1

124. Nicotinic acid mononucleotide pyrophosphorylase, EC 6.3.4.21
   ATP + H2O + Nicotinate + 5-Phospho-alpha-D-ribose 1-diphosphate → ADP + Nicotinate D-ribonucleotide + Phosphate + Diphosphate  (cytosol)
   Genes: WP_044418326.1

125. NAD kinase, EC 2.7.1.23
   ATP + NAD+ → ADP + H+ + NADP+  (cytosol)
   Genes: WP_044414989.1

126. NAD nucleosidase, EC 3.5.1.-
   H2O + NAD+ → ADPribose + H+ + Nicotinamide  (cytosol)

127. NAD synthase (nh3), EC 6.3.1.5
   ATP + Deamino-NAD+ + Ammonium → AMP + H+ + NAD+ + Diphosphate  (cytosol)
   Genes: WP_044418256.1

128. Nmn hydrolysis, EC 3.1.3.5
   H2O + NMN → Phosphate + N Ribosylnicotinamide C11H15N2O5  (extracellular space)
   Genes: WP_044405882.1

129. Naphthoate synthase, EC 4.1.3.36
   O-Succinylbenzoyl-CoA → CoA + 1,4-Dihydroxy-2-naphthoate  (cytosol)
   Genes: WP_044418636.1

130. Ribosylnicotinamide kinase, EC 2.7.1.22
   ATP + N Ribosylnicotinamide C11H15N2O5 → ADP + H+ + NMN  (cytosol)
   Genes: WP_044414162.1

131. (L-seryl)adenylate synthase
   ATP + H+ + L-Serine ⇌ Diphosphate + L-seryl-AMP  (cytosol)
   Genes: WP_044415811.1

132. Tyrosine lyase, EC 4.1.99.19
   S-Adenosyl-L-methionine + NADPH + L-Tyrosine → P-Cresol + 5'-Deoxyadenosine + Dehydroglycine + H+ + L-Methionine + NADP+  (cytosol)
   Genes: WP_044405906.1

133. Coproporphyrinogen oxidase (O2 required), EC 1.3.3.3
   Coproporphyrinogen III + 2 H+ + O2 → 2 CO2 + 2 H2O + Protoporphyrinogen IX  (cytosol)
   Genes: WP_044418677.1

134. Protoporphyrinogen oxidase (aerobic), EC 1.3.3.4
   1.5 O2 + Protoporphyrinogen IX → 3 H2O + Protoporphyrin  (cytosol)
   Genes: WP_044413385.1 or WP_044417744.1 or WP_080901114.1

135. Oxygen Independent coproporphyrinogen-III oxidase, EC 1.3.99.22
   2 S-Adenosyl-L-methionine + Coproporphyrinogen III → 2 CO2 + 2 5'-Deoxyadenosine + 2 L-Methionine + Protoporphyrinogen IX  (cytosol)
   Genes: WP_044414426.1

136. Glutamate-1-semialdehyde aminotransferase, EC 5.4.3.8
   L-Glutamate 1-semialdehyde ⇌ 5-Amino-4-oxopentanoate  (cytosol)

137. Porphobilinogen synthase, EC 4.2.1.24
   2 5-Amino-4-oxopentanoate → H+ + 2 H2O + Porphobilinogen  (cytosol)
   Genes: WP_044404730.1

138. Hydroxymethylbilane synthase, EC 4.3.1.8
   H2O + 4 Porphobilinogen → Hydroxymethylbilane + 4 Ammonium  (cytosol)
   Genes: WP_044416159.1

139. Uroporphyrinogen-III synthase, EC 4.2.1.75
   Hydroxymethylbilane → H2O + Uroporphyrinogen III  (cytosol)

140. Uroporphyrinogen methyltransferase, EC 2.1.1.107
   2 S-Adenosyl-L-methionine + Uroporphyrinogen III → 2 S-Adenosyl-L-homocysteine + Dihydrosirohydrochlorin + H+  (cytosol)
   Genes: WP_044414571.1 or WP_044418146.1

141. Sirohydrochlorin dehydrogenase (NAD), EC 1.3.1.76
   Dihydrosirohydrochlorin + NAD+ → H+ + NADH + Sirohydrochlorin  (cytosol)
   Genes: WP_044414571.1 or WP_044418146.1

142. Uroporphyrinogen decarboxylase (uroporphyrinogen III), EC 4.1.1.37
   4 H+ + Uroporphyrinogen III → 4 CO2 + Coproporphyrinogen III  (cytosol)
   Genes: WP_044417893.1

143. Glutamyl-tRNA reductase, EC 1.2.1.70
   L-Glutamyl-tRNA(Glu) + H+ + NADPH → L-Glutamate 1-semialdehyde + NADP+ + TRNA (Glu)  (cytosol)

144. Glutamyl-tRNA synthetase, EC 6.1.1.24
   ATP + L-Glutamate + TRNA (Glu) → AMP + L-Glutamyl-tRNA(Glu) + Diphosphate  (cytosol)
   Genes: WP_044413305.1 or WP_044417401.1

Subsystem: Cofactor and Prosthetic Group Biosynthesis